Organism: Solanum tuberosum
Source: MapMan bin assignment (PLAZA 5.0)

Mevalonate pathway (19):
- LOC102577467 (HMG-CoA reductase)
- LOC102577889 (HMG-CoA reductase)
- LOC102580973 (isopentenyl-diphosphate Delta-isomerase I-like)
- LOC102582697 (mevalonate kinase)
- LOC102584775 (hydroxymethylglutaryl-CoA synthase-like)
- LOC102585007 (3-hydroxy-3-methylglutaryl-coenzyme A reductase 1-like)
- LOC102593814 (phosphomevalonate kinase-like)
- LOC102595093 (isopentenyl-diphosphate Delta-isomerase I)
- LOC102597222 (acetyl-CoA acetyltransferase, cytosolic 1)
- LOC102597613 (hydroxymethylglutaryl-CoA synthase-like)
- LOC102600847 (acetyl-CoA acetyltransferase, cytosolic 1-like)
- LOC102601874 (hydroxymethylglutaryl-CoA synthase-like)
- LOC102601957 (acetyl-CoA acetyltransferase, cytosolic 1)
- LOC102604354 (diphosphomevalonate decarboxylase-like)
- PGSC0003DMG400011919
- PGSC0003DMG400011923
- PGSC0003DMG400013663
- PGSC0003DMG400016014
- PGSC0003DMG400022749

Methylerythritol phosphate (MEP) pathway (11):
- DXS1 (1-D-deoxyxylulose 5-phosphate synthase)
- LOC102582363 (2-C-methyl-D-erythritol 2,4-cyclodiphosphate synthase, chloroplastic)
- LOC102588269 (xylulose 5-phosphate/phosphate translocator, chloroplastic)
- LOC102588399 (2-C-methyl-D-erythritol 4-phosphate cytidylyltransferase, chloroplastic)
- LOC102591285 (4-hydroxy-3-methylbut-2-en-1-yl diphosphate synthase (ferredoxin), chloroplastic)
- LOC102596520 (1-deoxy-D-xylulose 5-phosphate reductoisomerase, chloroplastic)
- LOC102598525 (probable 1-deoxy-D-xylulose-5-phosphate synthase 2, chloroplastic)
- LOC102601451 (4-diphosphocytidyl-2-C-methyl-D-erythritol kinase, chloroplastic/chromoplastic)
- PGSC0003DMG400004938
- PGSC0003DMG400025165
- PGSC0003DMG400029091

Isoprenyl diphosphate biosynthesis (9):
- LOC102578229 (farnesyl pyrophosphate synthase 1, mitochondrial-like)
- LOC102580033 (geranylgeranyl pyrophosphate synthase 7, chloroplastic-like)
- LOC102580359 (geranylgeranyl pyrophosphate synthase 7, chloroplastic-like)
- LOC102580697 (geranylgeranyl pyrophosphate synthase, chloroplastic-like)
- LOC102587251 (geranylgeranyl pyrophosphate synthase 7, chloroplastic-like)
- LOC102589012 (geranylgeranyl pyrophosphate synthase, chloroplastic-like)
- LOC102598437 (heterodimeric geranylgeranyl pyrophosphate synthase small subunit, chloroplastic-like)
- LOC102599350 (farnesyl pyrophosphate synthase 1-like)
- LOC102605652 (farnesyl pyrophosphate synthase 1-like)

Terpene biosynthesis (57):
- PGSC0003DMG401031070
- PGSC0003DMG400019782
- PGSC0003DMG400020965
- PGSC0003DMG400040094
- LOC102596298 (uncharacterized LOC102596298)
- PGSC0003DMG400020680
- LOC102599238 ((E,E)-geranyllinalool synthase)
- PGSC0003DMG402029198
- LOC102597215 (germacrene C synthase-like)
- LOC102594859 (germacrene C synthase-like)
- PGSC0003DMG400018286
- LOC102584119 (germacrene C synthase-like)
- PGSC0003DMG400005595
- LOC102594847 ((-)-germacrene D synthase-like)
- PGSC0003DMG400010585
- PGSC0003DMG400024442
- PGSC0003DMG401011252
- PGSC0003DMG400020939
- LOC102592553 (beta-amyrin synthase)
- PGSC0003DMG400017924
- LOC102583484 (vetispiradiene synthase 3-like)
- PGSC0003DMG400024419
- PGSC0003DMG400019783
- PGSC0003DMG400020595
- PGSC0003DMG401018962
- PGSC0003DMG400024420
- PGSC0003DMG402029202
- PGSC0003DMG400021868
- PGSC0003DMG400011775
- PGSC0003DMG402011252
- PGSC0003DMG400028702
- LOC102598796 ((-)-germacrene D synthase-like)
- PGSC0003DMG400030301
- LOC102582444 (viridiflorene synthase)
- PGSC0003DMG400026279
- LOC102582072 ((E,E)-germacrene B synthase-like)
- PGSC0003DMG400013034
- PGSC0003DMG400038580
- PGSC0003DMG400011783
- PGSC0003DMG400019784
- PGSC0003DMG400013544
- LOC102588327 (glutamate 5-kinase)
- LOC102605846 (germacrene C synthase-like)
- LOC102593690 (beta-amyrin synthase-like)
- PGSC0003DMG400016905
- PGSC0003DMG401031204
- PGSC0003DMG400013228
- PGSC0003DMG400027337
- PGSC0003DMG400003022
- PGSC0003DMG403011252
- PGSC0003DMG400018066
- PGSC0003DMG400011279
- PGSC0003DMG402015022
- LOC102600538 (beta-amyrin synthase-like)
- PGSC0003DMG400013033
- PGSC0003DMG401006258
- LOC102581446 (vetispiradiene synthase 2-like)

Cycloartenol biosynthesis (6):
LOC102579136, LOC102582345, LOC102582647, PGSC0003DMG400003324, PGSC0003DMG400005105, PGSC0003DMG400028702

Carotenoid biosynthesis (30):
LOC102591274, LOC102600257, PGSC0003DMG400010690, LOC102577582, LOC102591473, LOC102591604, LOC102600535, LOC102581808, ZEP, PGSC0003DMG400019372, PGSC0003DMG400005886, LOC102589614, LOC102597428, LOC102598493, PGSC0003DMG400029005, LOC102589336, PGSC0003DMG400020993, LOC102588520, LOC102595971, LOC102577922, LOC102594860, LOC102580250, PGSC0003DMG400018480, LOC102591831, LOC102594136,
LOC102582135, LOC102582558, LOC102593756, LOC102600865, PGSC0003DMG400024184

MapMan bin: Secondary metabolism > terpenoids
Identifier: 9.1
Parent bin: Secondary metabolism
Child terms with annotated genes: Secondary metabolism > terpenoids > mevalonate pathway (19); Secondary metabolism > terpenoids > methylerythritol phosphate (MEP) pathway (11); Secondary metabolism > terpenoids > isoprenyl diphosphate biosynthesis (9); Secondary metabolism > terpenoids > terpene biosynthesis (57); Secondary metabolism > terpenoids > cycloartenol biosynthesis (6); Secondary metabolism > terpenoids > carotenoid biosynthesis (30)
